Acetyl-CoA biosynthesis in Pseudonocardia sediminis

Class: Metabolic intermediate biosynthesis. Proteins placed by automatic annotation (unreviewed entries).

Sub-pathway: acetyl-CoA from acetate
Step 1 of 2: acetate kinase (EC 2.7.2.1). Genes: ackA (EV383_3671, A0A4Q7V2C3)
  acetate + ATP = acetyl phosphate + ADP [RHEA:11352]
